Bipolaris_sorokiniana_COBRApy_compatible (JorgeAEP/JorgeEspejel_MasterThesis): Penicillin and cephalosporin biosynthesis
Organism: Bipolaris sorokiniana
3 reactions and 10 genes.

1. acyl-CoA:isopenicillin N N-acyltransferase, EC 2.3.1.164
   H2O + Acyl-CoA + Isopenicillin N ⇌ CoA + Penicillin + L-2-Aminoadipate  (system)
   Genes: COCSADRAFT_119065
   KEGG R06361
   Note: Included by getKEGGModelForOrganism (using HMMs)

2. L-2-aminohexanedioate:L-cysteine:L-valine ligase (AMP-forming, valine-inverting), EC 6.3.2.26
   H2O + 3 ATP + L-Cysteine + L-Valine + L-2-Aminoadipate ⇌ 3 Diphosphate + 3 AMP + delta-(L-2-Aminoadipyl)-L-cysteinyl-D-valine  (system)
   Genes: COCSADRAFT_358216 or COCSADRAFT_354229 or COCSADRAFT_121744 or COCSADRAFT_185890 or COCSADRAFT_54465 or XP_007706085.1 or COCSADRAFT_129982
   Rhea 23199; KEGG R04870
   Note: Included by getKEGGModelForOrganism (using HMMs)

3. cephalosporin C:oxygen oxidoreductase (deaminating), EC 1.4.3.3
   H2O + Oxygen + Cephalosporin C ⇌ Ammonia + Hydrogen peroxide + (7R)-7-(5-Carboxy-5-oxopentanoyl)aminocephalosporinate  (system)
   Genes: COCSADRAFT_166933 or COCSADRAFT_100696
   KEGG R07400
   Note: Included by getKEGGModelForOrganism (using HMMs)